Nucleotide Salvage Pathway in Celeribacter halophilus CGMCC 1 8891
Subsystem of EMBL GEMs Celeribacter halophilus CGMCC 1 8891, a genome-scale metabolic model of Celeribacter halophilus CGMCC 1 8891. It holds 106 reactions and 65 genes.
The model file names no subsystems; reactions are grouped by the subsystem or pathway that their identifiers have in BiGG, VMH, KEGG or MetaCyc, so a group may be only a fragment of its pathway.

1. 2',3'-cyclic-nucleotide phosphodiesterase (UMP) (periplasm), EC 3.1.4.16
   2',3'-Cyclic UMP + H2O -> 3'-UMP + H+  (periplasm)
   Genes: LX82_RS15600 [WP_066602334_1]

2. 3'-nucleotidase (UMP) (periplasm), EC 3.1.3.6
   3'-UMP + H2O -> Phosphate + Uridine  (periplasm)
   Genes: LX82_RS15600 [WP_066602334_1]

3. 2',3'-cyclic-nucleotide phosphodiesterase (CMP) (periplasm), EC 3.1.4.16
   2',3'-Cyclic CMP + H2O -> 3'-cmp + H+  (periplasm)
   Genes: LX82_RS15600 [WP_066602334_1]

4. 3'-nucleotidase (CMP) (periplasm), EC 3.1.3.6
   3'-cmp + H2O -> Cytidine + Phosphate  (periplasm)
   Genes: LX82_RS15600 [WP_066602334_1]

5. 2',3'-cyclic-nucleotide phosphodiesterase (AMP) (periplasm), EC 3.1.4.16
   2',3'-Cyclic AMP + H2O -> 3'-AMP + H+  (periplasm)
   Genes: LX82_RS15600 [WP_066602334_1]

6. 3'-nucleotidase (AMP) (periplasm), EC 3.1.3.6
   3'-AMP + H2O -> Adenosine + Phosphate  (periplasm)
   Genes: LX82_RS15600 [WP_066602334_1]

7. 2',3'-cyclic-nucleotide phosphodiesterase (GMP) (periplasm), EC 3.1.4.16
   2',3'-Cyclic GMP + H2O -> 3'-GMP + H+  (periplasm)
   Genes: LX82_RS15600 [WP_066602334_1]

8. 3'-nucleotidase (GMP) (periplasm), EC 3.1.3.6
   3'-GMP + H2O -> Guanosine + Phosphate  (periplasm)
   Genes: LX82_RS15600 [WP_066602334_1]

9. Adenylate kinase, EC 2.7.4.3
   AMP + ATP <-> 2 ADP  (cytosol)
   Genes: LX82_RS16610 [WP_066598949_1]

10. Adentylate kinase (GTP), EC 2.7.4.4
   AMP + GTP <-> ADP + GDP  (cytosol)
   Genes: LX82_RS16610 [WP_066598949_1]

11. Adenylate cyclase, EC 4.6.1.1
   ATP -> CAMP + Diphosphate  (cytosol)

12. 3',5'-cyclic-nucleotide phosphodiesterase, EC 3.1.4.53
   CAMP + H2O -> AMP + H+  (cytosol)
   Genes: WP_066607951.1 or WP_082715351.1

13. AMP nucleosidase, EC 3.2.2.4
   AMP + H2O -> Adenine + Alpha-D-Ribose 5-phosphate  (cytosol)
   Genes: LX82_RS17040 [WP_066604013_1]

14. Adenine deaminase, EC 3.5.4.2
   Adenine + H+ + H2O -> Hypoxanthine + Ammonium  (cytosol)
   Genes: LX82_RS14065 [WP_066598685_1] or LX82_RS18020 [WP_066601457_1] or ade [WP_066606509_1]

15. Hypoxanthine dehydrogenase, EC 1.17.1.4
   H2O + Hypoxanthine + NAD+ -> H+ + NADH + Xanthine  (cytosol)
   Genes: LX82_RS11730 [WP_066604841_1] or LX82_RS11720 [WP_066604851_1] or (xdhB [WP_066606910_1] and xdhA [WP_066606911_1])

16. Purine-nucleoside phosphorylase (Xanthosine), EC 2.4.2.1
   Phosphate + Xanthosine <-> Alpha-D-Ribose 1-phosphate + Xanthine  (cytosol)
   Genes: deoD [WP_066606785_1]

17. Purine-nucleoside phosphorylase (Adenosine), EC 2.4.2.1
   Adenosine + Phosphate <-> Adenine + Alpha-D-Ribose 1-phosphate  (cytosol)
   Genes: deoD [WP_066606785_1]

18. Adenine phosphoribosyltransferase, EC 2.4.2.8
   Adenine + 5-Phospho-alpha-D-ribose 1-diphosphate -> AMP + Diphosphate  (cytosol)
   Genes: LX82_RS05315 [WP_066601413_1] or LX82_RS05335 [WP_066601418_1] or LX82_RS00225 [WP_066602868_1]

19. Purine-nucleoside phosphorylase (Deoxyadenosine), EC 2.4.2.1
   Deoxyadenosine + Phosphate <-> 2-Deoxy-D-ribose 1-phosphate + Adenine  (cytosol)
   Genes: deoD [WP_066606785_1]

20. Deoxyuridine phosphorylase, EC 2.4.2.4
   Deoxyuridine + Phosphate <-> 2-Deoxy-D-ribose 1-phosphate + Uracil  (cytosol)
   Genes: LX82_RS00925 [WP_066603260_1] or deoD [WP_066606785_1]

21. Purine-nucleoside phosphorylase (Deoxyguanosine), EC 2.4.2.4
   Deoxyguanosine + Phosphate <-> 2-Deoxy-D-ribose 1-phosphate + Guanine  (cytosol)
   Genes: deoD [WP_066606785_1]

22. Purine-nucleoside phosphorylase (Deoxyinosine), EC 2.4.2.4
   Deoxyinosine + Phosphate <-> 2-Deoxy-D-ribose 1-phosphate + Hypoxanthine  (cytosol)
   Genes: deoD [WP_066606785_1]

23. Thymidine phosphorylase, EC 2.4.2.4
   Phosphate + Thymidine <-> 2-Deoxy-D-ribose 1-phosphate + Thymine  (cytosol)
   Genes: LX82_RS00925 [WP_066603260_1]

24. Hypoxanthine phosphoribosyltransferase (Hypoxanthine), EC 2.4.2.8
   Hypoxanthine + 5-Phospho-alpha-D-ribose 1-diphosphate -> IMP + Diphosphate  (cytosol)
   Genes: gpt [WP_066601564_1] or hpt [WP_066603820_1]

25. 5'-nucleotidase (IMP), EC 3.1.3.5
   H2O + IMP -> Inosine + Phosphate  (cytosol)
   Genes: surE [WP_066603587_1]

26. Inosine hydrolase, EC 3.2.2.8
   H2O + Inosine -> Hypoxanthine + D-Ribose  (cytosol)
   Genes: LX82_RS19165 [WP_066601461_1] or LX82_RS11840 [WP_066604800_1]

27. Purine-nucleoside phosphorylase (Inosine), EC 2.4.2.15
   Inosine + Phosphate <-> Hypoxanthine + Alpha-D-Ribose 1-phosphate  (cytosol)
   Genes: deoD [WP_066606785_1]

28. Purine-nucleoside phosphorylase (Guanosine), EC 2.4.2.15
   Guanosine + Phosphate <-> Guanine + Alpha-D-Ribose 1-phosphate  (cytosol)
   Genes: deoD [WP_066606785_1]

29. Guanine deaminase, EC 3.5.4.3
   Guanine + H+ + H2O -> Ammonium + Xanthine  (cytosol)
   Genes: guaD [WP_066604880_1]

30. Xanthine dehydrogenase, EC 1.17.1.4
   H2O + NAD+ + Xanthine -> H+ + NADH + Urate  (cytosol)
   Genes: LX82_RS11730 [WP_066604841_1] or LX82_RS11720 [WP_066604851_1] or (xdhB [WP_066606910_1] and xdhA [WP_066606911_1])

31. Xanthine phosphoribosyltransferase, EC 2.4.2.8
   5-Phospho-alpha-D-ribose 1-diphosphate + Xanthine -> Diphosphate + Xanthosine 5'-phosphate  (cytosol)
   Genes: LX82_RS05315 [WP_066601413_1] or gpt [WP_066601564_1]

32. 5'-nucleotidase (XMP), EC 3.1.3.5
   H2O + Xanthosine 5'-phosphate -> Phosphate + Xanthosine  (cytosol)
   Genes: LX82_RS15600 [WP_066602334_1] or surE [WP_066603587_1]

33. Xanthosine hydrolase, EC 3.2.2.1
   H2O + Xanthosine -> D-Ribose + Xanthine  (cytosol)
   Genes: LX82_RS19165 [WP_066601461_1] or LX82_RS11840 [WP_066604800_1]

34. Guanine phosphoribosyltransferase, EC 2.4.2.8
   Guanine + 5-Phospho-alpha-D-ribose 1-diphosphate -> GMP + Diphosphate  (cytosol)
   Genes: LX82_RS05315 [WP_066601413_1] or gpt [WP_066601564_1] or hpt [WP_066603820_1]

35. Guanylate kinase (GMP:ATP), EC 2.7.4.8
   ATP + GMP <-> ADP + GDP  (cytosol)
   Genes: gmk [WP_066600043_1]

36. 5'-nucleotidase (GMP), EC 3.1.3.5
   GMP + H2O -> Guanosine + Phosphate  (cytosol)
   Genes: LX82_RS15600 [WP_066602334_1] or surE [WP_066603587_1]

37. Guanosine kinase, EC 2.7.1.73
   ATP + Guanosine -> ADP + GMP + H+  (cytosol)
   Genes: LX82_RS13700 [WP_066608712_1]

38. Insosine kinase, EC 2.7.1.73
   ATP + Inosine -> ADP + H+ + IMP  (cytosol)
   Genes: LX82_RS13700 [WP_066608712_1]

39. Pyrimidine oxygenase
   H+ + NADH + O2 + Uracil -> NAD+ + Ureidoacrylate peracid  (cytosol)

40. Peroxyureidoacrylate hydrolase, EC 3.5.1.110
   H2O + Ureidoacrylate peracid -> Carbamate + H+ + Peroxyaminoacrylate  (cytosol)
   Genes: WP_066598801.1

41. Carbamate deaminase, EC 4.2.1.104
   Carbamate + 2 H+ -> CO2 + Ammonium  (cytosol)
   Genes: none (spontaneous)

42. Peroxyaminoacrylate reductase
   NADH + Peroxyaminoacrylate -> 3-Aminoacrylate + H2O + NAD+  (cytosol)
   Genes: rutC [WP_066598802_1]

43. 3-aminoacrylate hydrolase, EC 3.5.1.-
   3-Aminoacrylate + H+ + H2O -> Malonate semialdehyde + Ammonium  (cytosol)
   Genes: rutD [WP_066598804_1]

44. Uracil phosphoribosyltransferase, EC 2.4.2.9
   5-Phospho-alpha-D-ribose 1-diphosphate + Uracil -> Diphosphate + UMP  (cytosol)
   Genes: upp [WP_066603265_1]

45. 5'-nucleotidase (UMP), EC 3.1.3.5
   H2O + UMP -> Phosphate + Uridine  (cytosol)
   Genes: LX82_RS15600 [WP_066602334_1] or surE [WP_066603587_1]

46. UMP kinase, EC 2.7.4.4
   ATP + UMP <-> ADP + UDP  (cytosol)
   Genes: pyrH [WP_066599915_1] or cmk [WP_066606964_1]

47. ATP amine hydrolysis (spontaneous), EC 3.5.4.18
   ATP + H+ + H2O -> ITP + Ammonium  (cytosol)
   Genes: none (spontaneous)

48. Adentylate kinase (ITP)
   AMP + ITP <-> ADP + IDP  (cytosol)
   Genes: LX82_RS16610 [WP_066598949_1]

49. Nucleoside-triphosphatase (ITP), EC 3.6.1.5
   H2O + ITP -> H+ + IDP + Phosphate  (cytosol)
   Genes: rsgA [WP_066602354_1]

50. Nucleoside triphosphate pyrophosphorylase (itp), EC 3.6.1.8
   H2O + ITP -> H+ + IMP + Diphosphate  (cytosol)
   Genes: WP_066600949.1

51. Cytosine deaminase, EC 3.5.4.1
   Cytosine + H+ + H2O -> Ammonium + Uracil  (cytosol)
   Genes: LX82_RS11525 [WP_066604926_1] or LX82_RS02985 [WP_066606336_1]

52. Cytidylate kinase (CMP), EC 2.7.4.25
   ATP + CMP <-> ADP + CDP  (cytosol)
   Genes: cmk [WP_066606964_1]

53. Nucleoside-diphosphate kinase (ATP:CDP), EC 2.7.4.6
   ATP + CDP <-> ADP + CTP  (cytosol)
   Genes: LX82_RS16610 [WP_066598949_1] or ndk [WP_066599890_1]

54. Nucleoside-triphosphatase (CTP), EC 3.6.1.5
   CTP + H2O -> CDP + H+ + Phosphate  (cytosol)
   Genes: rsgA [WP_066602354_1]

55. Ribonucleoside-diphosphate reductase (CDP), EC 1.17.4.1
   CDP + Reduced thioredoxin -> DCDP + H2O + Oxidized thioredoxin  (cytosol)
   Genes: trxA [WP_066600994_1] or LX82_RS15830 [WP_066601540_1] or trxC [WP_066605568_1] or (nrdF [WP_066602626_1] and nrdE [WP_066602628_1])

56. Cytidylate kinase (dCMP), EC 2.7.4.25
   ATP + DCMP <-> ADP + DCDP  (cytosol)
   Genes: cmk [WP_066606964_1]

57. Nucleoside-diphosphate kinase (ATP:dCDP), EC 2.7.4.6
   ATP + DCDP <-> ADP + DCTP  (cytosol)
   Genes: LX82_RS16610 [WP_066598949_1] or ndk [WP_066599890_1]

58. Nucleoside triphosphate pyrophosphorylase (dctp), EC 3.6.1.65
   DCTP + H2O -> DCMP + H+ + Diphosphate  (cytosol)
   Genes: mazG [WP_066600329_1] or LX82_RS03490 [WP_066607503_1] or mutT [WP_066608473_1]

59. 5'-nucleotidase (dCMP), EC 3.1.3.89
   DCMP + H2O -> Deoxycytidine + Phosphate  (cytosol)
   Genes: LX82_RS15600 [WP_066602334_1] or surE [WP_066603587_1]

60. Deoxycytidine deaminase, EC 3.5.4.5
   Deoxycytidine + H+ + H2O -> Deoxyuridine + Ammonium  (cytosol)
   Genes: LX82_RS00920 [WP_074913880_1]

61. Deoxyuridine kinase (ATP:Deoxyuridine), EC 2.7.1.21
   ATP + Deoxyuridine -> ADP + DUMP + H+  (cytosol)
   Genes: LX82_RS06795 [WP_066599585_1]

62. 5'-nucleotidase (dUMP), EC 3.1.3.89
   DUMP + H2O -> Deoxyuridine + Phosphate  (cytosol)
   Genes: LX82_RS15600 [WP_066602334_1]

63. Thymidylate synthase, EC 2.1.1.45
   DUMP + 5,10-Methylenetetrahydrofolate -> 7,8-Dihydrofolate + DTMP  (cytosol)
   Genes: LX82_RS00680 [WP_066603108_1] or LX82_RS07890 [WP_066604433_1]

64. DTMP kinase, EC 2.7.4.9
   ATP + DTMP <-> ADP + DTDP  (cytosol)
   Genes: tmk [WP_066605101_1]

65. Nucleoside-diphosphate kinase (ATP:dTDP), EC 2.7.4.6
   ATP + DTDP <-> ADP + DTTP  (cytosol)
   Genes: LX82_RS16610 [WP_066598949_1] or ndk [WP_066599890_1]

66. Nucleoside triphosphate pyrophosphorylase (dttp), EC 3.6.1.19
   DTTP + H2O -> DTMP + H+ + Diphosphate  (cytosol)
   Genes: mazG [WP_066600329_1]

67. 5'-nucleotidase (dTMP), EC 3.1.3.89
   DTMP + H2O -> Phosphate + Thymidine  (cytosol)
   Genes: LX82_RS15600 [WP_066602334_1] or surE [WP_066603587_1]

68. Thymidine kinase (ATP:thymidine), EC 2.7.1.21
   ATP + Thymidine -> ADP + DTMP + H+  (cytosol)
   Genes: LX82_RS06795 [WP_066599585_1]

69. Uridylate kinase (dUMP), EC 2.7.4.9
   ATP + DUMP <-> ADP + DUDP  (cytosol)
   Genes: pyrH [WP_066599915_1] or cmk [WP_066606964_1]

70. Nucleoside-diphosphate kinase (ATP:dUDP), EC 2.7.4.6
   ATP + DUDP <-> ADP + DUTP  (cytosol)
   Genes: LX82_RS16610 [WP_066598949_1] or ndk [WP_066599890_1]

71. DUTP diphosphatase, EC 3.6.1.23
   DUTP + H2O -> DUMP + H+ + Diphosphate  (cytosol)
   Genes: dut [WP_066606870_1]

72. Ribonucleoside-diphosphate reductase (CDP) (glutaredoxin)
   CDP + Glutaredoxin (reduced) -> DCDP + Glutaredoxin (oxidized) + H2O  (cytosol)
   Genes: (nrdF [WP_066602626_1] and nrdE [WP_066602628_1] and WP_066606471.1) or (nrdF [WP_066602626_1] and nrdE [WP_066602628_1] and grxC [WP_066608497_1])

73. Nucleoside triphosphate pyrophosphorylase (ctp), EC 3.6.1.8
   CTP + H2O -> CMP + H+ + Diphosphate  (cytosol)
   Genes: mazG [WP_066600329_1] or LX82_RS03490 [WP_066607503_1] or mutT [WP_066608473_1]

74. Diguanylate cyclase
   2 GTP -> 2 Diphosphate + Cyclic diguanosine monophosphate  (cytosol)
   Genes: LX82_RS16510 [WP_066598997_1] or LX82_RS06380 [WP_066599364_1] or LX82_RS12555 [WP_066600610_1] or LX82_RS14730 [WP_066600736_1] or ntrX [WP_066603837_1] or WP_066607951.1 or LX82_RS13030 [WP_066608897_1] or LX82_RS13025 [WP_066608899_1] or WP_074914073.1

75. GTP amine hydrolysis (spontaneous)
   GTP + H+ + H2O -> Ammonium + XTP  (cytosol)
   Genes: none (spontaneous)

76. Nucleoside triphosphate pyrophosphorylase (xtp), EC 3.6.1.66
   H2O + XTP -> H+ + Diphosphate + Xanthosine 5'-phosphate  (cytosol)
   Genes: WP_066600949.1

77. Linear diguanylate phosphodiesterase
   H2O + 5-Phosphoguanylyl(3->5)guanosine -> 2 GMP + H+  (cytosol)

78. Nucleoside-diphosphate kinase (ATP:GDP), EC 2.7.4.6
   ATP + GDP <-> ADP + GTP  (cytosol)
   Genes: LX82_RS16610 [WP_066598949_1] or ndk [WP_066599890_1]

79. Nucleoside-diphosphate kinase (ATP:UDP), EC 2.7.4.6
   ATP + UDP <-> ADP + UTP  (cytosol)
   Genes: LX82_RS16610 [WP_066598949_1] or ndk [WP_066599890_1]

80. Nucleoside triphosphate pyrophosphorylase (utp), EC 3.6.1.8
   H2O + UTP -> H+ + Diphosphate + UMP  (cytosol)
   Genes: mazG [WP_066600329_1]

81. Nicotinate-nucleotide adenylyltransferase, EC 2.7.7.18
   ATP + H+ + Nicotinate D-ribonucleotide <-> Deamino-NAD+ + Diphosphate  (cytosol)
   Genes: LX82_RS16750 [WP_066602241_1]

82. 5'-nucleotidase (CMP), EC 3.1.3.91
   CMP + H2O -> Cytidine + Phosphate  (cytosol)
   Genes: LX82_RS15600 [WP_066602334_1] or surE [WP_066603587_1]

83. Cytidine deaminase, EC 3.5.4.5
   Cytidine + H+ + H2O -> Ammonium + Uridine  (cytosol)
   Genes: LX82_RS00920 [WP_074913880_1]

84. 5'-nucleotidase (AMP), EC 3.1.3.5
   AMP + H2O -> Adenosine + Phosphate  (cytosol)
   Genes: LX82_RS15600 [WP_066602334_1] or surE [WP_066603587_1]

85. Adenosine deaminase, EC 3.5.4.4
   Adenosine + H+ + H2O -> Inosine + Ammonium  (cytosol)
   Genes: LX82_RS00935 [WP_066603263_1]

86. Adenosine kinase, EC 2.7.1.74
   Adenosine + ATP -> ADP + AMP + H+  (cytosol)
   Genes: LX82_RS16610 [WP_066598949_1]

87. Nucleoside-triphosphatase (GTP), EC 3.6.5.6
   GTP + H2O -> GDP + H+ + Phosphate  (cytosol)
   Genes: rsgA [WP_066602354_1]

88. Nucleoside triphosphate pyrophosphorylase (gtp), EC 3.6.1.8
   GTP + H2O -> GMP + H+ + Diphosphate  (cytosol)
   Genes: mazG [WP_066600329_1] or mutT [WP_066608473_1]

89. Nucleoside triphosphate pyrophosphorylase (atp), EC 3.6.1.8
   ATP + H2O -> AMP + H+ + Diphosphate  (cytosol)
   Genes: mazG [WP_066600329_1]

90. Nucleoside triphosphate tripolyhydrolase
   GTP + H2O -> Guanosine + Inorganic triphosphate  (cytosol)
   Genes: LX82_RS08980 [WP_066607027_1]

91. Ribonucleoside-diphosphate reductase (ADP), EC 1.17.4.1
   ADP + Reduced thioredoxin -> DADP + H2O + Oxidized thioredoxin  (cytosol)
   Genes: trxA [WP_066600994_1] or LX82_RS15830 [WP_066601540_1] or trxC [WP_066605568_1]

92. Deoxyadenylate kinase, EC 2.7.4.3
   ATP + DAMP <-> ADP + DADP  (cytosol)
   Genes: LX82_RS16610 [WP_066598949_1] or LX82_RS15425 [WP_066608508_1]

93. Nucleoside-diphosphate kinase (ATP:dADP), EC 2.7.4.6
   ATP + DADP <-> ADP + DATP  (cytosol)
   Genes: LX82_RS16610 [WP_066598949_1] or ndk [WP_066599890_1]

94. Nucleoside triphosphate pyrophosphorylase (datp), EC 3.6.1.19
   DATP + H2O -> DAMP + H+ + Diphosphate  (cytosol)
   Genes: mazG [WP_066600329_1]

95. 5'-nucleotidase (dAMP), EC 3.1.3.89
   DAMP + H2O -> Deoxyadenosine + Phosphate  (cytosol)
   Genes: LX82_RS15600 [WP_066602334_1] or surE [WP_066603587_1]

96. Deoxyadenosine deaminase, EC 3.5.4.4
   Deoxyadenosine + H+ + H2O -> Deoxyinosine + Ammonium  (cytosol)
   Genes: LX82_RS00935 [WP_066603263_1]

97. Ribonucleoside-diphosphate reductase (ADP) (glutaredoxin)
   ADP + Glutaredoxin (reduced) -> DADP + Glutaredoxin (oxidized) + H2O  (cytosol)
   Genes: (nrdF [WP_066602626_1] and nrdE [WP_066602628_1] and WP_066606471.1) or (nrdF [WP_066602626_1] and nrdE [WP_066602628_1] and grxC [WP_066608497_1])

98. Ribonucleoside-diphosphate reductase (GDP), EC 1.17.4.1
   GDP + Reduced thioredoxin -> DGDP + H2O + Oxidized thioredoxin  (cytosol)
   Genes: trxA [WP_066600994_1] or LX82_RS15830 [WP_066601540_1] or trxC [WP_066605568_1] or (nrdF [WP_066602626_1] and nrdE [WP_066602628_1])

99. Deoxyguanylate kinase (dGMP:ATP), EC 2.7.4.8
   ATP + DGMP <-> ADP + DGDP  (cytosol)
   Genes: gmk [WP_066600043_1]

100. Nucleoside-diphosphate kinase (ATP:dGDP), EC 2.7.4.6
   ATP + DGDP <-> ADP + DGTP  (cytosol)
   Genes: LX82_RS16610 [WP_066598949_1] or ndk [WP_066599890_1]

101. Nucleoside triphosphate pyrophosphorylase (dgtp), EC 3.6.1.19
   DGTP + H2O -> DGMP + H+ + Diphosphate  (cytosol)
   Genes: mazG [WP_066600329_1] or mutT [WP_066608473_1]

102. 5'-nucleotidase (dGMP), EC 3.1.3.89
   DGMP + H2O -> Deoxyguanosine + Phosphate  (cytosol)
   Genes: LX82_RS15600 [WP_066602334_1] or surE [WP_066603587_1]

103. Nucleoside triphosphate tripolyhydrolase, EC 3.1.5.1
   DGTP + H2O -> Deoxyguanosine + Inorganic triphosphate  (cytosol)
   Genes: LX82_RS09645 [WP_066599782_1] or LX82_RS08980 [WP_066607027_1]

104. Ribonucleoside-diphosphate reductase (GDP) (glutaredoxin)
   GDP + Glutaredoxin (reduced) -> DGDP + Glutaredoxin (oxidized) + H2O  (cytosol)
   Genes: (nrdF [WP_066602626_1] and nrdE [WP_066602628_1] and WP_066606471.1) or (nrdF [WP_066602626_1] and nrdE [WP_066602628_1] and grxC [WP_066608497_1])

105. Ribonucleoside-diphosphate reductase (UDP), EC 1.17.4.1
   Reduced thioredoxin + UDP -> DUDP + H2O + Oxidized thioredoxin  (cytosol)
   Genes: trxA [WP_066600994_1] or LX82_RS15830 [WP_066601540_1] or trxC [WP_066605568_1]

106. Ribonucleoside-diphosphate reductase (UDP) (glutaredoxin)
   Glutaredoxin (reduced) + UDP -> DUDP + Glutaredoxin (oxidized) + H2O  (cytosol)
   Genes: (nrdF [WP_066602626_1] and nrdE [WP_066602628_1] and WP_066606471.1) or (nrdF [WP_066602626_1] and nrdE [WP_066602628_1] and grxC [WP_066608497_1])

Genes: LX82_RS15600, rutD, LX82_RS00935, LX82_RS14065, LX82_RS18020, ade, LX82_RS16610, LX82_RS05315, LX82_RS05335, LX82_RS00225, LX82_RS17040, LX82_RS11525, LX82_RS02985, LX82_RS00920, cmk, LX82_RS15425, gmk, LX82_RS16510, LX82_RS06380, LX82_RS12555, LX82_RS14730, ntrX, WP_066607951.1, LX82_RS13030, LX82_RS13025, WP_074914073.1, tmk, LX82_RS06795, LX82_RS00925, deoD, dut, LX82_RS13700, guaD, gpt, hpt, LX82_RS11730, LX82_RS11720, xdhB, xdhA, LX82_RS19165, LX82_RS11840, ndk, LX82_RS16750, surE, rsgA, mazG, mutT, WP_066600949.1, LX82_RS03490, LX82_RS09645, LX82_RS08980, WP_082715351.1, rutC, trxA, LX82_RS15830, trxC, nrdF, nrdE, WP_066606471.1, grxC, LX82_RS00680, LX82_RS07890, pyrH, upp, WP_066598801.1